Nitrogen metabolism in Kaistia granuli DSM 23481 Ko04
Subsystem of EMBL GEMs Kaistia granuli DSM 23481 Ko04, a genome-scale metabolic model of Kaistia granuli DSM 23481 Ko04. It holds 7 reactions and 8 genes.
The model file names no subsystems; reactions are grouped by the subsystem or pathway that their identifiers have in BiGG, VMH, KEGG or MetaCyc, so a group may be only a fragment of its pathway.

1. Allantoinase (ALLTN), EC 3.5.2.5
   Allantoin + H2O -> Allantoate + H+  (cytosol)
   Genes: WP_018181805.1 or WP_018182894.1 or WP_018184785.1

2. Cyanate aminohydrolase (CYNTAH), EC 4.2.1.104
   Cyanate + 3 H+ + Bicarbonate -> 2 CO2 + Ammonium  (cytosol)

3. GLYCL 2 (GLYCL_2), EC 2.1.2.10
   CO2 + 5,10-Methylenetetrahydrofolate + NADH + Ammonium -> Glycine + NAD+ + 5,6,7,8-Tetrahydrofolate  (cytosol)
   Genes: WP_018182575.1

4. Carboxylic acid dissociation (H2CO3D)
   CO2 + H2O <-> Carbonic acid  (cytosol)
   Genes: WP_018183292.1

5. Nitrate reductase (Ubiquinol-8) (NO3R1bpp)
   Ubiquinol-8 [cytosol] + Nitrate [periplasm] -> Ubiquinone-8 [cytosol] + H2O [periplasm] + Nitrite [periplasm]
   Genes: WP_018185441.1 and WP_018185442.1 and WP_018185443.1

6. Nitrate reductase (Menaquinol-8) (periplasm) (NO3R2bpp), EC 1.7.99.4
   Menaquinol 8 [cytosol] + Nitrate [periplasm] -> Menaquinone 8 [cytosol] + H2O [periplasm] + Nitrite [periplasm]
   Genes: WP_018185441.1 and WP_018185442.1 and WP_018185443.1

7. Ureidoglycolate hydrolase (UGLYCH), EC 3.5.3.19
   2 H+ + H2O + (-)-Ureidoglycolate -> CO2 + Glyoxylate + 2 Ammonium  (cytosol)

Genes: WP_018181805.1, WP_018182894.1, WP_018184785.1, WP_018182575.1, WP_018183292.1, WP_018185441.1, WP_018185442.1, WP_018185443.1